One subsystem of AGORA2 Yersinia pseudotuberculosis IP 31758, a genome-scale metabolic model of Yersinia pseudotuberculosis IP 31758, version 2.01: 26 reactions and 20 genes.

- S-Adenosyl-L-methionine + zymosterol <=> S-Adenosyl-L-homocysteine + Fecosterol + H+ in the cytosol. S-Adenosyl-L-methionine:zymosterol C-methyltransferase, encoded by YPSIP31758_RS06265 or thyA [WP_011192873.1].
- S-Adenosyl-L-methionine + Cycloartenol <=> 24-Methylenecycloartanol + S-Adenosyl-L-homocysteine + H+ in the cytosol. S-Adenosyl-L-methionine: Cycloartenol Methyltransferase, encoded by YPSIP31758_RS06265 or thyA [WP_011192873.1].
- Protein N6,N6-dimethyl-L-lysine + S-Adenosyl-L-methionine <=> Protein N6,N6,N6-trimethyl-L-lysine + S-Adenosyl-L-homocysteine in the cytosol. S-Adenosyl-L-methionine:cytochrome-c-L-lysine N6-methyltransferase, encoded by YPSIP31758_RS15095.
- S-Adenosyl-L-methionine + Calmodulin L-lysine <=> S-Adenosyl-L-homocysteine + Calmodulin N6-methyl-L-lysine + H+ in the cytosol. S-Adenosyl-L-methionine:calmodulin-L-lysine N6-methyltransferase, encoded by YPSIP31758_RS15095.
- 16-Methoxy-2,3-dihydro-3-hydroxytabersonine + S-Adenosyl-L-methionine <=> S-Adenosyl-L-homocysteine + Deacetoxyvindoline + H+ in the cytosol. S-adenosyl-L-methionine:16-methoxy-2,3-dihydro-3-hydroxytabersonine N-methyltransferase, encoded by YPSIP31758_RS18045 or WP_012105658.1.
- S-Adenosyl-L-methionine + Apigenin <=> Acacetin + S-Adenosyl-L-homocysteine + H+ in the cytosol. S-Adenosyl-L-methionine:5,7,4-trihydroxyflavone 4-O-methyltransferase, encoded by WP_002210940.1 or YPSIP31758_RS10085.
- 2,7-Dihydroxy-4-methoxyisoflavanone <=> Formononetin + H2O in the cytosol. 2,7-dihydroxy-4-methoxyisoflavanone hydro-lyase, encoded by WP_011906393.1.
- Flavonol 3-O-D-glucoside + Malonyl-CoA <=> CoA + Flavonol 3-O-(6-O-malonyl-beta-D-glucoside) in the cytosol. Malonyl-CoA:flavonol-3-O-beta-D-glucoside malonyltransferase, encoded by WP_012105666.1.
- Isotrifoliin + Malonyl-CoA <=> CoA + Quercetin 3-O-malonylglucoside in the cytosol. malonyl-CoA:flavonol-3-O-beta-D-glucoside 6-O-malonyltransferase, encoded by WP_012105666.1.
- Caffeoyl-CoA + Pelargonidin 3,5-di-beta-D-glucoside <=> CoA + H+ + Pelargonidin 3-glucoside 5-caffeoylglucoside in the cytosol. hydroxycinnamoyl-CoA:anthocyanidin 3,5-diglucoside 5-O-glucoside-6-O-hydroxycinnamoyltransferase, encoded by YPSIP31758_RS22295.
- Caffeoyl-CoA + Delphinidin 3,5-diglucoside <=> CoA + Delphinidin 3-glucoside 5-caffoyl-glucoside + H+ in the cytosol. hydroxycinnamoyl-CoA:anthocyanidin 3,5-diglucoside 5-O-glucoside-6-O-hydroxycinnamoyltransferase, encoded by YPSIP31758_RS22295.
- 4-coumaroyl-CoA(4-) + Pelargonidin 3,5-di-beta-D-glucoside <=> Pelargonidin 3-O-beta-D-glucoside 5-O-(6-coumaroyl-beta-D-glucoside) + CoA in the cytosol. hydroxycinnamoyl-CoA:anthocyanidin 3,5-diglucoside 5-O-glucoside-6-O-hydroxycinnamoyltransferase, encoded by YPSIP31758_RS22295.
- 4-coumaroyl-CoA(4-) + Delphinidin 3,5-diglucoside <=> Delphinidin 3-O-beta-D-glucoside 5-O-(6-coumaroyl-beta-D-glucoside) + CoA in the cytosol. hydroxycinnamoyl-CoA:anthocyanidin 3,5-diglucoside 5-O-glucoside-6-O-hydroxycinnamoyltransferase, encoded by YPSIP31758_RS22295.
- Caffeoyl-CoA + Cyanin <=> Cyanidin 3-glucoside 5-caffeoylglucoside + CoA + H+ in the cytosol. hydroxycinnamoyl-CoA:anthocyanidin 3,5-diglucoside 5-O-glucoside-6-O-hydroxycinnamoyltransferase, encoded by YPSIP31758_RS22295.
- 4-coumaroyl-CoA(4-) + Cyanin <=> Cyanidin 3-O-beta-D-glucoside 5-O-(6-coumaroyl-beta-D-glucoside) + CoA in the cytosol. hydroxycinnamoyl-CoA:anthocyanidin 3,5-diglucoside 5-O-glucoside-6-O-hydroxycinnamoyltransferase, encoded by YPSIP31758_RS22295.
- 2-Hydroxy-2,3-dihydrogenistein <=> Genistein + H2O in the cytosol. 2-hydroxy-2,3-dihydrogenistein hydro-lyase (genistein-forming), encoded by WP_011906393.1.
- anthranilate + Malonyl-CoA <=> CoA + N-Malonylanthranilate in the cytosol. Malonyl-CoA:anthranilate N-malonyltransferase, encoded by YPSIP31758_RS06415 or dapD [WP_002212128.1].
- NAD+ + (R)-Mandelate <=> Benzoylformate + H+ + NADH in the cytosol. (R)-mandelate:NAD+ 2-oxidoreductase, encoded by asd [WP_002209507.1] or EL213_RS06985 [WP_002209726.1] or YPSIP31758_RS21500.
- O2 + Quercetin <=> 2-Protocatechoylphloroglucinolcarboxylate + carbon monoxide in the cytosol. quercetin:oxygen 2,3-oxidoreductase (decyclizing), encoded by EL213_RS00785 [WP_002209515.1] or WP_002211685.1.
- H2O + NAD+ + (R)-(+)-Citronellal <=> Citronellate + 2 H+ + NADH in the cytosol. (R)-(+)-Citronellal:NAD+ Oxidoreductase, encoded by YPSIP31758_RS21500 or asd [WP_002209507.1] or EL213_RS06985 [WP_002209726.1].
- H2O + NAD+ + (S)-3,7-Dimethyloct-6-enal <=> Citronellate + 2 H+ + NADH in the cytosol. (S)-(-)-Citronellal:NAD+ Oxidoreductase, encoded by asd [WP_002209507.1] or EL213_RS06985 [WP_002209726.1] or YPSIP31758_RS21500.
- 2,7,4-Trihydroxyisoflavanone <=> Daidzein + H2O in the cytosol. 2,7,4-trihydroxyisoflavanone hydro-lyase (daidzein-forming), encoded by WP_011906393.1.
- NADP+ + Thiomorpholine 3-carboxylate <=> 3,4-Dehydrothiomorpholine-3-carboxylate + H+ + NADPH in the cytosol. thiomorpholine-3-carboxylate:NADP+ 5,6-oxidoreductase, encoded by YPSIP31758_RS03120.
- NAD+ + Thiomorpholine 3-carboxylate <=> 3,4-Dehydrothiomorpholine-3-carboxylate + H+ + NADH in the cytosol. thiomorpholine-3-carboxylate:NAD+ 5,6-oxidoreductase, encoded by YPSIP31758_RS03120.
- Violaxanthin <=> Neoxanthin in the cytosol. violaxanthin-neoxanthin isomerase (epoxide-opening), encoded by YPSIP31758_RS15565 or YPSIP31758_RS18730.
- 9-cis-Neoxanthin <=> 9-cis-Violaxanthin in the cytosol. violaxanthin-neoxanthin isomerase (epoxide-opening), encoded by YPSIP31758_RS18730 or YPSIP31758_RS15565.

Subsystem: Flavonoid, isoflavonoid, and polyphenol metabolism